Organism: Poritiphilus flavus. Proteins placed by automatic annotation (unreviewed entries).

Sub-pathway: 7,8-diaminononanoate from 8-amino-7-oxononanoate (SAM route)
Step 1 of 1: adenosylmethionine--8-amino-7-oxononanoate transaminase (EC 2.6.1.62). Genes: bioA (GTQ38_11385, A0A6L9EDF3)
  (8S)-8-amino-7-oxononanoate + S-adenosyl-L-methionine = S-adenosyl-4-methylsulfanyl-2-oxobutanoate + (7R,8S)-7,8-diammoniononanoate [RHEA:16861]

Sub-pathway: biotin from 7,8-diaminononanoate
Step 1 of 2: dethiobiotin synthase (EC 6.3.3.3). Genes: bioD (GTQ38_11375, A0A6L9ED40)
  (7R,8S)-7,8-diammoniononanoate + CO2 + ATP = (4R,5S)-dethiobiotin + ADP + phosphate + 3 H(+) [RHEA:15805]
  (7R,8S)-8-amino-7-(carboxyamino)nonanoate + ATP = (4R,5S)-dethiobiotin + ADP + phosphate + H(+) [RHEA:63684]
Step 2 of 2: biotin synthase (EC 2.8.1.6). Genes: bioB (GTQ38_11400, A0A6L9EDD5)
  (4R,5S)-dethiobiotin + (sulfur carrier)-SH + 2 reduced [2Fe-2S]-[ferredoxin] + 2 S-adenosyl-L-methionine = (sulfur carrier)-H + biotin + 2 5'-deoxyadenosine + 2 L-methionine + 2 oxidized [2Fe-2S]-[ferredoxin] [RHEA:22060]

Pathway: biotin biosynthesis (cofactor biosynthesis) in Poritiphilus flavus.
